Secondary metabolism

Organism: Cicer arietinum
Source: Plant Reactome R-CAR-2744344; GO: secondary metabolite biosynthetic process (GO:0044550)

Inferred computationally, by protein orthology, from the curated rice pathway; names of forms and residue numbers follow that pathway's proteins.

Part of: Metabolism and regulation
Child pathways:
- 13-LOX and 13-HPL pathway
- Anthocyanin biosynthesis (delphinidin 3-O-glucoside)
- Anthocyanin biosynthesis (pelargonidin 3-O-glucoside, cyanidin 3-O-glucoside)
- Capsidiol biosynthesis
- Carotenoid biosynthesis
- Coumarin biosynthesis (via 2-coumarate)
- Divinyl ether biosynthesis II (13-LOX)
- Ent-kaurene biosynthesis
- Flavonoid biosynthesis
- Galactosylcyclitol biosynthesis
- Gentiodelphin biosynthesis
- Geranylgeranyldiphosphate biosynthesis II (plastidic)
- Hydroxycinnamic acid serotonin amides biosynthesis
- Kievitone biosynthesis
- Lactucaxanthin biosynthesis
- Leucodelphinidin biosynthesis
- Leucopelargonidin and leucocyanidin biosynthesis
- Linear furanocoumarin biosynthesis
- Maackiain biosynthesis
- Medicarpin biosynthesis
- Mevalonate pathway
- Momilactone biosynthesis
- Monoterpene biosynthesis
- Myo-inositol biosynthesis
- Oleoresin monoterpene volatiles biosynthesis
- Oleoresin sesquiterpene volatiles biosynthesis
- Oryzalexin A-F biosynthesis
- Oryzalexin S biosynthesis
- Oryzalide A biosynthesis
- Phaseic acid biosynthesis
- Phenylpropanoid biosynthesis, initial reactions
- Phenylpropanoid biosynthesis
- Phytic acid biosynthesis
- Phytyl-PP biosynthesis
- Pinobanksin biosynthesis
- Polyisoprenoid biosynthesis
- Resveratrol biosynthesis
- Salicylate biosynthesis
- Secologanin and strictosidine biosynthesis
- Sterol biosynthesis
- Suberin biosynthesis
- Tricin biosynthesis
- UDP-N-acetylgalactosamine biosynthesis
- Wighteone and luteone biosynthesis

Genes (sub-pathways included) (174): Ca_00029, Ca_00799, Ca_00830, Ca_01174, Ca_01280, Ca_01363, Ca_01364, Ca_01904, Ca_01905, Ca_01969, Ca_01991, Ca_02055, Ca_02056, Ca_02088, Ca_02089, Ca_02090, Ca_02150, Ca_02289, Ca_02402, Ca_02556, Ca_02674, Ca_02680, Ca_02690, Ca_02922, Ca_02941, Ca_03256, Ca_03742, Ca_04666, Ca_04862, Ca_05267, Ca_05433, Ca_05606, Ca_05943, Ca_06113, Ca_06121, Ca_06289, Ca_06449, Ca_06942, Ca_07102, Ca_07122, Ca_07180, Ca_07193, Ca_07381, Ca_07435, Ca_07552, Ca_07553, Ca_07554, Ca_07556, Ca_07711, Ca_07921, Ca_08111, Ca_08294, Ca_08478, Ca_08546, Ca_08919, Ca_09279, Ca_09586, Ca_09623, Ca_09697, Ca_09699, Ca_09807, Ca_09817, Ca_09850, Ca_09868, Ca_09900, Ca_09917, Ca_09919, Ca_09972, Ca_09973, Ca_09990, Ca_09997, Ca_10243, Ca_10251, Ca_10455, Ca_10595, Ca_10666, Ca_10701, Ca_11119, Ca_11408, Ca_11637, Ca_11820, Ca_11821, Ca_11822, Ca_12044, Ca_12273, Ca_12324, Ca_12368, Ca_12554, Ca_12683, Ca_12761, Ca_13154, Ca_13196, Ca_13305, Ca_13408, Ca_13706, Ca_13708, Ca_13710, Ca_13863, Ca_13864, Ca_13871, Ca_14040, Ca_14118, Ca_14218, Ca_14219, Ca_14294, Ca_14914, Ca_15171, Ca_15211, Ca_15317, Ca_15420, Ca_15660, Ca_15954, Ca_16361, Ca_16665, Ca_16721, Ca_17144, Ca_17251, Ca_17475, Ca_17539, Ca_17540, Ca_17588, Ca_17705, Ca_17799, Ca_17884, Ca_18468, Ca_18470, Ca_18860, Ca_18906, Ca_18908, Ca_18909, Ca_18910, Ca_18913, Ca_18914, Ca_18916, Ca_18917, Ca_18985, Ca_19062, Ca_19516, Ca_20138, Ca_20241, Ca_20578, Ca_20920, Ca_20926, Ca_21090, Ca_22051, Ca_22085, Ca_22198, Ca_22283, Ca_22356, Ca_22375, Ca_22446, Ca_22507, Ca_22801, Ca_22920, Ca_23529, Ca_23833, Ca_23835, Ca_24249, Ca_24703, Ca_24878, Ca_24943, Ca_25341, Ca_25809, Ca_25890, Ca_26057, Ca_26092, Ca_26093, Ca_26094, Ca_26290, Ca_26565, Ca_26807, Ca_27576, Ca_27868, Ca_28123